Xylene degradation - Clavibacter sepedonicus
KEGG pathway cms00622
Organism: Clavibacter sepedonicus (Prokaryotes > Bacteria > Actinomycetota > Clavibacter)
Projected from a reference pathway through KEGG orthologs, so not all of it need apply to this organism.
Class: Metabolism > Xenobiotics biodegradation and metabolism

## Reactions
4-Methylcatechol => 2-Hydroxy-5-methyl-cis,cis-muconic semialdehyde. 4-Methylcatechol + Oxygen <=> 2-Hydroxy-5-methyl-cis,cis-muconic semialdehyde (R05295, EC 1.13.11.2). Catalysed by catechol 2,3-dioxygenase: CMS1950.
2,3-Dihydroxytoluene => 2-Hydroxy-6-keto-2,4-heptadienoate. 2,3-Dihydroxytoluene + Oxygen <=> 2-Hydroxy-6-keto-2,4-heptadienoate (R04089, EC 1.13.11.2). Catalysed by catechol 2,3-dioxygenase: CMS1950.
